Organism: Agromyces albus. Proteins placed by automatic annotation (unreviewed entries).

Sub-pathway: L-valine from pyruvate
Step 1 of 4: acetolactate synthase (EC 2.2.1.6). Genes: ilvN (ESP51_12010, A0A4Q2KZL2), ESP51_12005 (A0A4Q2L0A2)
  2 pyruvate + H(+) = (2S)-2-acetolactate + CO2 [RHEA:25249]
Step 2 of 4: ketol-acid reductoisomerase (NADP(+)) (EC 1.1.1.86); ketol-acid reductoisomerase [NAD(P)(+)] (EC 1.1.1.383). Genes: ilvC (ESP51_12015, A0A4Q2KZD5)
  (2R)-2,3-dihydroxy-3-methylbutanoate + NADP(+) = (2S)-2-acetolactate + NADPH + H(+) [RHEA:22068]
  (2R,3R)-2,3-dihydroxy-3-methylpentanoate + NADP(+) = (S)-2-ethyl-2-hydroxy-3-oxobutanoate + NADPH + H(+) [RHEA:13493]
Step 3 of 4: dihydroxy-acid dehydratase (EC 4.2.1.9). Genes: ilvD (ESP51_12000, A0A4Q2KXR1)
  (2R)-2,3-dihydroxy-3-methylbutanoate = 3-methyl-2-oxobutanoate + H2O [RHEA:24809]
  (2R,3R)-2,3-dihydroxy-3-methylpentanoate = (S)-3-methyl-2-oxopentanoate + H2O [RHEA:27694]
Step 4 of 4: branched-chain-amino-acid transaminase (EC 2.6.1.42). Genes: ESP51_12075 (A0A4Q2KV03)
  L-isoleucine + 2-oxoglutarate = (S)-3-methyl-2-oxopentanoate + L-glutamate [RHEA:24801]
  L-leucine + 2-oxoglutarate = 4-methyl-2-oxopentanoate + L-glutamate [RHEA:18321]
  L-valine + 2-oxoglutarate = 3-methyl-2-oxobutanoate + L-glutamate [RHEA:24813]

Pathway: L-valine biosynthesis (amino-acid biosynthesis) in Agromyces albus.
